Coenzyme F420 biosynthesis in Kribbella turkmenica

Class: Cofactor biosynthesis. Proteins placed by automatic annotation (unreviewed entries).

Member: phosphoenolpyruvate guanylyltransferase (EC 2.7.7.105). Genes: cofC (E1218_16695, A0A4R4X239)
  phosphoenolpyruvate + GTP + H(+) = enolpyruvoyl-2-diphospho-5'-guanosine + diphosphate [RHEA:30519]
